Cysteine and methionine metabolism - Pseudovibrio sp. FO-BEG1
KEGG pathway psf00270
Organism: Pseudovibrio sp. FO-BEG1 (Prokaryotes > Bacteria > Alphaproteobacteria > Pseudovibrio)
Derived from the reference map by orthology, which does not show that the pathway is active here.
Class: Metabolism > Amino acid metabolism

Cysteine biosynthesis, serine => cysteine (module M00021, complete in this genome)
(1) L-Serine <=> O-Acetyl-L-serine. L-Serine + Acetyl-CoA <=> O-Acetyl-L-serine + CoA (R00586, EC 2.3.1.30). Catalysed by serine O-acetyltransferase: PSE_3983.
(2) O-Acetyl-L-serine + Hydrogen sulfide => L-Cysteine. O-Acetyl-L-serine + Hydrogen sulfide <=> L-Cysteine + Acetate (R00897, EC 2.5.1.47). Catalysed by cysteine synthase: cysK (PSE_0337), PSE_3503, PSE_1521.

Methionine biosynthesis, aspartate => homoserine => methionine (module M00017, partly present)
(1) L-Aspartate => 4-Phospho-L-aspartate. ATP + L-Aspartate <=> ADP + 4-Phospho-L-aspartate (R00480, EC 2.7.2.4). Catalysed by aspartate kinase: PSE_0010.
(2) 4-Phospho-L-aspartate => L-Aspartate 4-semialdehyde. L-Aspartate 4-semialdehyde + Orthophosphate + NADP+ <=> 4-Phospho-L-aspartate + NADPH + H+ (R02291, EC 1.2.1.11). Catalysed by aspartate-semialdehyde dehydrogenase: asd (PSE_4900).
(3) L-Aspartate 4-semialdehyde <=> L-Homoserine. L-Homoserine + NAD+ <=> L-Aspartate 4-semialdehyde + NADH + H+ (R01773, EC 1.1.1.3). Catalysed by homoserine dehydrogenase: hom (PSE_3533). Alternatively: L-Homoserine + NADP+ <=> L-Aspartate 4-semialdehyde + NADPH + H+ (R01775, EC 1.1.1.3). Catalysed by homoserine dehydrogenase: hom.
(4) L-Homoserine <=> O-Succinyl-L-homoserine. Succinyl-CoA + L-Homoserine <=> CoA + O-Succinyl-L-homoserine (R01777, EC 2.3.1.46). Catalysed by homoserine O-acetyltransferase/O-succinyltransferase: metX (PSE_0148).
(5) O-Succinyl-L-homoserine => L-Cystathionine. Reaction R03260. No gene is listed for this step.
(6) From the product of step 3: L-Homoserine => O-Phospho-L-homoserine. Reaction R01771. No gene is listed for this step.
(7) O-Phospho-L-homoserine => L-Cystathionine. Reaction R13363. No gene is listed for this step.
(8) L-Cystathionine => L-Homocysteine. L-Cystathionine + H2O <=> L-Homocysteine + Ammonia + Pyruvate (R01286, EC 4.4.1.13). Catalysed by cysteine-S-conjugate beta-lyase: PSE_1673.
(9) L-Homocysteine => L-Methionine. 5-Methyltetrahydrofolate + L-Homocysteine <=> Tetrahydrofolate + L-Methionine (R00946, EC 2.1.1.13). Catalysed by 5-methyltetrahydrofolate--homocysteine methyltransferase: PSE_4314.

Methionine degradation (module M00035, partly present)
(1) L-Methionine => S-Adenosyl-L-methionine. Orthophosphate + Diphosphate + S-Adenosyl-L-methionine <=> ATP + L-Methionine + H2O (R00177, EC 2.5.1.6). Catalysed by S-adenosylmethionine synthetase: metK (PSE_0504).
(2) S-Adenosyl-L-methionine => S-Adenosyl-L-homocysteine. Reaction R04858. No gene is listed for this step.
(3) S-Adenosyl-L-homocysteine => L-Homocysteine. S-Adenosyl-L-homocysteine + H2O <=> Adenosine + L-Homocysteine (R00192, EC 3.13.2.1). Catalysed by adenosylhomocysteinase: ahcY (PSE_0648), ahcY (PSE_0742).
(4) L-Serine + L-Homocysteine => L-Cystathionine. Reaction R01290. No gene is listed for this step.

Further reactions
  5'-Methylthioadenosine => S-Methyl-5-thio-D-ribose 1-phosphate. 5'-Methylthioadenosine + Orthophosphate <=> Adenine + S-Methyl-5-thio-D-ribose 1-phosphate (R01402, EC 2.4.2.28). Catalysed by 5'-methylthioadenosine phosphorylase: PSE_4447; purine-nucleoside/S-methyl-5'-thioadenosine phosphorylase / adenosine deaminase: PSE_4434.
  S-Methyl-5-thio-D-ribose 1-phosphate <=> S-Methyl-5-thio-D-ribulose 1-phosphate (R04420, EC 5.3.1.23). Catalysed by methylthioribose-1-phosphate isomerase: PSE_0405.
  L-Cystathionine <=> L-Cysteine. L-Cystathionine + H2O <=> L-Cysteine + Ammonia + 2-Oxobutanoate (R01001, EC 4.4.1.1). Catalysed by cystathionine gamma-lyase: metB (PSE_0057).
  Methanethiol => L-Methionine. O-Acetyl-L-homoserine + Methanethiol <=> L-Methionine + Acetate (R00651, EC 2.5.1.49). Catalysed by O-acetylhomoserine (thiol)-lyase: PSE_3554.
  L-Homoserine => O-Acetyl-L-homoserine. Acetyl-CoA + L-Homoserine <=> CoA + O-Acetyl-L-homoserine (R01776, EC 2.3.1.31). Catalysed by homoserine O-acetyltransferase/O-succinyltransferase: metX.
  O-Acetyl-L-homoserine => L-Homocysteine. O-Acetyl-L-homoserine + Hydrogen sulfide <=> L-Homocysteine + Acetate (R01287, EC 2.5.1.49). Catalysed by O-acetylhomoserine (thiol)-lyase: PSE_3554.
  O-Acetyl-L-homoserine => L-Homocysteine. O-Acetyl-L-homoserine + Thiosulfate + Thioredoxin + H+ <=> L-Homocysteine + Sulfite + Thioredoxin disulfide + Acetate (R02026). Catalysed by O-acetylhomoserine (thiol)-lyase: PSE_3554.
  2-Oxobutanoate <=> (S)-2-Aminobutanoate. (S)-2-Aminobutanoate + 2-Oxoglutarate <=> 2-Oxobutanoate + L-Glutamate (R10991, EC 2.6.1.42). Catalysed by branched-chain amino acid aminotransferase: ilvE (PSE_2426), ilvE (PSE_4421).
  (S)-2-Aminobutanoate => gamma-L-Glutamyl-L-2-aminobutyrate. ATP + L-Glutamate + (S)-2-Aminobutanoate <=> ADP + Orthophosphate + gamma-L-Glutamyl-L-2-aminobutyrate (R10993, EC 6.3.2.2). Catalysed by glutamate---cysteine ligase: gshA (PSE_2014).
  O-Succinyl-L-homoserine => L-Homocysteine. O-Succinyl-L-homoserine + Hydrogen sulfide <=> L-Homocysteine + Succinate (R01288, EC 2.5.1.-). Catalysed by O-succinylhomoserine sulfhydrylase: PSE_0165.
  L-Cysteine <=> Pyruvate. L-Cysteine + H2O <=> Hydrogen sulfide + Pyruvate + Ammonia (R00782, EC 4.4.1.1, 4.4.1.13, 4.4.1.28). Catalysed by cystathionine gamma-lyase: metB; cysteine-S-conjugate beta-lyase: PSE_1673; L-cysteine desulfidase: PSE_1521.
  3-Sulfino-L-alanine => 3-Sulfinylpyruvate. 3-Sulfino-L-alanine + 2-Oxoglutarate <=> 3-Sulfinylpyruvate + L-Glutamate (R02619, EC 2.6.1.1). Catalysed by aspartate aminotransferase: aspC (PSE_4381).
  Mercaptopyruvate => 3-Mercaptolactate. 3-Mercaptolactate + NAD+ <=> Mercaptopyruvate + NADH + H+ (R03104, EC 1.1.1.27). Catalysed by L-lactate dehydrogenase: ldh (PSE_0477).
  Mercaptopyruvate => Pyruvate. Mercaptopyruvate + Thioredoxin <=> Hydrogen sulfide + Pyruvate + Thioredoxin disulfide (R03105, EC 2.8.1.2). Catalysed by thiosulfate/3-mercaptopyruvate sulfurtransferase: PSE_3507.
  L-Cysteine <=> Mercaptopyruvate. L-Cysteine + 2-Oxoglutarate <=> Mercaptopyruvate + Glutamate (R00896, EC 2.6.1.1). Catalysed by aspartate aminotransferase: aspC.
  L-Cysteate <=> 3-Sulfopyruvate. L-Cysteate + 2-Oxoglutarate <=> 3-Sulfopyruvate + L-Glutamate (R02433, EC 2.6.1.1). Catalysed by aspartate aminotransferase: aspC.
  L-Cysteine <=> D-Cysteine (R00903, EC 5.1.1.10). Catalysed by amino-acid racemase: PSE_3114.
  L-Cystine => Thiocysteine. L-Cystine + H2O <=> Pyruvate + Ammonia + Thiocysteine (R02408, EC 4.4.1.1, 4.4.1.13). Catalysed by cystathionine gamma-lyase: metB; cysteine-S-conjugate beta-lyase: PSE_1673.
  L-Serine => Dehydroalanine. L-Serine <=> Dehydroalanine + H2O (R00590, EC 4.3.1.17). Catalysed by L-serine dehydratase: sdaA (PSE_0091), PSE_1826, PSE_1898, sdaA (PSE_2839).
  O-Phospho-L-serine <=> 3-Phosphonooxypyruvate. O-Phospho-L-serine + 2-Oxoglutarate <=> 3-Phosphonooxypyruvate + L-Glutamate (R04173, EC 2.6.1.52). Catalysed by phosphoserine aminotransferase: serC (PSE_4671).
  3-Phosphonooxypyruvate <=> 3-Phospho-D-glycerate. 3-Phospho-D-glycerate + NAD+ <=> 3-Phosphonooxypyruvate + NADH + H+ (R01513, EC 1.1.1.95). Catalysed by D-3-phosphoglycerate dehydrogenase / 2-oxoglutarate reductase: PSE_3911, serA (PSE_4670).
  O-Phospho-L-serine => L-Cysteine. O-Phospho-L-serine + Hydrogen sulfide <=> L-Cysteine + Orthophosphate (R07274, EC 2.5.1.47). Catalysed by cysteine synthase: cysK, PSE_3503, PSE_1521.
  (2R)-3-Sulfolactate <=> 3-Sulfopyruvate. (2R)-3-Sulfolactate + NAD+ <=> 3-Sulfopyruvate + NADH + H+ (R07136, EC 1.1.1.37). Catalysed by malate dehydrogenase: mdh (PSE_0614).
  (2R)-3-Sulfolactate <=> 3-Sulfopyruvate. (2R)-3-Sulfolactate + NADP+ <=> 3-Sulfopyruvate + NADPH + H+ (R07137, EC 1.1.1.338). Catalysed by (2R)-3-sulfolactate dehydrogenase (NADP+): PSE_2587.

Modules complete in this genome
  Cysteine biosynthesis, serine => cysteine (M00021)
